Clusters of the STRING functional association network
Organism: Bos taurus

Formation of the cornified envelope, and Desmosome: DSG3, PPL, KLK12, TGM1, DSC2, KLK13, EVPL, KLK14, KRT4, KRT10, DSG1, DSP, KLK7, DSC3, KRT84, CLCA4, JUP, SPINK5, DSC1, CASP14, BLMH, TSPAN18, CDSN, DSG2, SBSN, KRTDAP, SCEL, SPINK6, SERPINB12, F1MJB5_BOVIN, SERPINB4, SPINK7, KRT1, PKP1, KRT76, TGM3, KRT13, LOC788915, LOC511695, CRNN, LOR, PKP2, RPTN, TCHH, KRT77, DMKN, SPRR4, PERP, KLK5, KLK6, SPINK9, PKP3
Formation of the cornified envelope, and Desmosome: DSG3, PPL, KLK12, TGM1, DSC2, KLK13, EVPL, KLK14, KRT10, DSG1, DSP, KLK7, DSC3, KRT84, JUP, SPINK5, DSC1, CASP14, BLMH, CDSN, DSG2, SPINK6, SERPINB12, F1MJB5_BOVIN, SERPINB4, KRT1, PKP1, TGM3, LOC788915, LOC511695, LOR, PKP2, RPTN, TCHH, KRT77, SPRR4, PERP, KLK5, KLK6, SPINK9, PKP3
Desmosome, and Cornified envelope: DSG3, PPL, TGM1, DSC2, EVPL, KRT10, DSG1, DSP, KLK7, DSC3, JUP, DSC1, CASP14, BLMH, CDSN, DSG2, F1MJB5_BOVIN, KRT1, PKP1, TGM3, LOC788915, LOR, PKP2, RPTN, TCHH, PERP, PKP3
Cornified envelope, and Desmosomal cadherin: PPL, TGM1, EVPL, KRT10, DSG1, KLK7, DSC1, CDSN, KRT1, LOC788915, LOR, RPTN, TCHH
Mixed, incl. Desmoplakin, SH3 domain, and Protein heterotetramerization: PPL, TGM1, EVPL, KRT10, KRT1, LOR, RPTN, TCHH
Desmosomal cadherin, and Epidermal lamellar body: DSG1, KLK7, DSC1, CDSN, LOC788915
Cardiac muscle cell-cardiac muscle cell adhesion, and Desmosome: DSG3, DSC2, DSP, DSC3, JUP, DSG2, PKP1, PKP2, PERP, PKP3
Cardiac muscle cell-cardiac muscle cell adhesion: DSC2, DSP, JUP, DSG2, PKP2
Epidermal lamellar body, and Formation of the cornified envelope: KLK12, KLK13, KLK14, KRT84, SPINK5, SPINK6, SERPINB12, SERPINB4, LOC511695, KRT77, SPRR4, KLK5, KLK6, SPINK9
Keratin, type II, and Cornified envelope: KLK12, KLK13, KRT84, SERPINB12, KRT77
Epidermal lamellar body, and Insemination: KLK14, SPINK5, SPINK6, KLK5, SPINK9
Mostly uncharacterized, incl. Cornified envelope assembly, and Calcium-activated chloride channel, N-terminal: KRT4, CLCA4, TSPAN18, SBSN, KRTDAP, SCEL, SPINK7, KRT76, KRT13, CRNN, DMKN
Mixed, incl. Cornified envelope assembly, and Lamellar body: SBSN, KRTDAP, SCEL, SPINK7, DMKN
Mixed, incl. Calcium-activated chloride channel, N-terminal, and S-100: KRT4, CLCA4, TSPAN18, KRT13, CRNN
Mixed, incl. Gasdermin, and FAM3 family: NUDT16L1, CRCT1, GSDMA, ALOXE3, PSORS1C2, FAM3B, LELP1, DSG4, C3H1orf68, TGM5
Mixed, incl. Gasdermin, and Lipoxygenase, conserved site: GSDMA, ALOXE3, PSORS1C2, DSG4, TGM5
Intermediate filament, and Nail development: KRT6A, LOC515000, HOXC13, SP6, KRT15, KRT83, KRT17, KRT72, KRT73, VSIG8, PADI3, KRT79, KRT31, KRT86, KRT5, DLX3, KRT40, KRT39, KRT28, KRT14, KRT75, KRT71, LOC507184, KRT81, KRT35, KRT25, KRT26, KRT27, KRT16, LRRC15, KRTAP13-1, KRT2, LOC112446673, KRT38, KRT80, KRT34, LOC618455, FOXN1, KRT33A
Intermediate filament: KRT6A, LOC515000, KRT15, KRT83, KRT17, KRT72, KRT73, KRT79, KRT31, KRT86, KRT5, KRT40, KRT39, KRT28, KRT14, KRT75, KRT71, LOC507184, KRT81, KRT26, KRT27, KRT16, KRTAP13-1, KRT2, LOC112446673, KRT38, KRT80, KRT34, LOC618455, KRT33A
Keratin, type I: LOC515000, KRT15, KRT17, KRT5, KRT40, KRT39, KRT28, KRT14, KRT26, KRT16, KRT38, KRT34, KRT33A
Keratin, type I: KRT40, KRT39, KRT28, KRT26, KRT38
Keratin, type I: KRT15, KRT17, KRT5, KRT14, KRT16
Keratin, type II: KRT6A, KRT83, KRT72, KRT73, KRT79, KRT86, KRT75, KRT71, LOC507184, KRT81, KRT27, KRT2, LOC112446673, KRT80
Keratin type II head: KRT6A, KRT79, KRT75, KRT81, KRT2, KRT80
Keratin, type II: KRT83, KRT72, KRT73, KRT71, KRT27
Transcription export complex 2, and SAC3/GANP/THP3, conserved domain: MCM3AP, CETN3, LOC101907965, LENG8, PCID2
Nail development, and Protein-arginine deiminase (PAD): HOXC13, PADI3, DLX3, KRT35, FOXN1
Mixed, incl. CP2 transcription factor, and Ovo-like: IRF6, GRHL2, GRHL1, OVOL1, RIPK4, ZNF750, ESRP1, OVOL2, GRHL3, LOC788414, ARHGEF10L
CP2 transcription factor, and Ovo-like: GRHL2, GRHL1, ESRP1, OVOL2, ARHGEF10L
Mixed, incl. Cell cycle switching, and Zinc finger protein 750: IRF6, OVOL1, RIPK4, ZNF750, GRHL3
Keratin, high sulfur B2 protein, and Keratin, high-sulphur matrix protein: KRT82, KRTAP8-1, LOC618495, KRTAP1-1, LOC104968477, LOC100848612, KRTAP4-7, LOC100295015, KRTAP11-1, LOC787225, E1B9G9_BOVIN, KRTAP3-3, LOC100294937, KRTAP7-1, KRTAP3-1, KRTAP24-1, LOC777598, CYSRT1, LOC100141108, LOC112446904, LOC788284, ENSBTAP00000058980, ENSBTAP00000059279, ENSBTAP00000062054, ENSBTAP00000062628, KRTAP27-1, LOC788196, LOC112446888, LOC787051, LOC100848572, LOC540285, KRTAP15-1, ENSBTAP00000071278, LOC112446968, LOC132343073, LOC112446920
Keratin, high sulfur B2 protein, and Keratin, high-sulphur matrix protein: KRT82, KRTAP8-1, KRTAP1-1, LOC104968477, LOC100848612, KRTAP4-7, LOC100295015, KRTAP11-1, LOC787225, E1B9G9_BOVIN, KRTAP3-3, LOC100294937, KRTAP7-1, KRTAP3-1, KRTAP24-1, LOC777598, LOC100141108, LOC788284, ENSBTAP00000058980, ENSBTAP00000059279, ENSBTAP00000062628, KRTAP27-1, LOC788196, LOC787051, LOC100848572, KRTAP15-1, LOC132343073
Mixed, incl. Keratin, high-sulphur matrix protein, and Keratin-associated protein 8-1: KRT82, KRTAP8-1, KRTAP1-1, LOC100295015, KRTAP11-1, LOC787225, KRTAP3-3, KRTAP7-1, KRTAP3-1, KRTAP24-1, LOC777598, ENSBTAP00000062628, KRTAP15-1
Keratin, high-sulphur matrix protein, and Keratin-associated protein 8-1: KRTAP8-1, KRTAP11-1, KRTAP7-1, KRTAP3-1, KRTAP24-1, KRTAP15-1
Keratin, high sulfur B2 protein: LOC100848612, KRTAP4-7, LOC100141108, ENSBTAP00000059279, LOC788196, LOC787051, LOC100848572, LOC132343073
Keratin, high sulfur B2 protein: LOC100141108, ENSBTAP00000059279, LOC788196, LOC787051, LOC132343073
Keratin-associated protein, type6/8/16/19/20/21, and Hair follicle development: ENSBTAP00000062054, LOC112446888, ENSBTAP00000071278, LOC112446968, LOC112446920
Mostly uncharacterized, incl. oleoyl-CoA ligase activity, and Establishment of skin barrier: ABCA12, NEPRO, ESX1, TMEM98, TMEM19, SLC27A4, MAIP1, OR1P1, NIPAL4, LIPN, OR2G3, MEIOC, OR2G2-2, OR2G2, SLC27A1, E1BMS8_BOVIN, SHISA9, ASCL4, C25H16orf96, LOC107131736, CCDC177, LOC516273, ARHGAP42, ABCB5, RUNDC3A, STOX2, PNPLA1, GATD3A, HRCT1, PRSS56, FBXO21, OR2G6, LOC618064, ASPRV1
Mostly uncharacterized, incl. Cell cycle switching, and Storkhead-box protein 1/2: NEPRO, TMEM98, MAIP1, OR1P1, OR2G3, MEIOC, OR2G2-2, OR2G2, ASCL4, ARHGAP42, ABCB5, STOX2, PRSS56, FBXO21, OR2G6
Mixed, incl. Cell cycle switching, and Storkhead-box protein 1/2: NEPRO, MAIP1, OR1P1, MEIOC, OR2G2, ASCL4, ARHGAP42, ABCB5, STOX2, FBXO21
mRNA cleavage factor complex, and Integrator complex: INTS1, SSU72, INTS6, INTS8, WDR33, INTS3, KIAA1614, CSTF1, PAPOLG, CSTF3, INTS6L, ZC3H4, RBBP6, NUDT21, CPSF2, INTS5, TUT1, INTS2, SYMPK, INTS14, PCF11, PABPN1, ZNF304, INTS7, LOC617499, INIP, CPSF3, FIP1L1, C25H7orf26, INTS10, NABP2, CSTF2, INTS12, INTS9, E1BAB2_BOVIN, INTS13, INTS4, CSTF2T, LOC112445820, SERP2, INTS11, ENSBTAP00000059167, ENSBTAP00000060019, CLP1, PAPOLB, ENSBTAP00000062945, NABP1, CPSF7, CPSF4, ENSBTAP00000068163, ENSBTAP00000069383, PAPOLA, CPSF6, CPSF1, ENSBTAP00000072644
